(R)-mevalonate biosynthesis in Bipolaris oryzae ATCC 44560

Class: Metabolic intermediate biosynthesis. Proteins placed by automatic annotation (unreviewed entries).

Sub-pathway: (R)-mevalonate from acetyl-CoA
Step 3 of 3: hydroxymethylglutaryl-CoA reductase (NADPH) (EC 1.1.1.34). Genes: COCMIDRAFT_95702 (W6ZP75)
  (R)-mevalonate + 2 NADP(+) + CoA = (3S)-3-hydroxy-3-methylglutaryl-CoA + 2 NADPH + 2 H(+) [RHEA:15989]
